Organism: Rattus norvegicus (translated from human by orthology)

Regulation collected from pathway and interaction resources:
Il5 (Interleukin-5) activates [this gene product] [BioGRID, CellCall, CellTalkDB, DIP, DLRP, Fantom5, Guide2Pharma, HINT, HPMR, HPRD, InnateDB, IntAct, Kirouac2010, Lit-BM-17, NetPath, Ramilowski2015, SIGNOR, SPIKE, STRING, SignaLink3, UniProt, Wang, connectomeDB2020, iTALK, scConnect; PMID 10880230, 11748263, 1732409, 7721873, 10823900, 1495999, 22153509, 22528658, 7957082, 1833065, 8567620, 23331499]
Jak2 (Tyrosine-protein kinase JAK2) acts on [this gene product] [HPRD, NetPath, PhosphoPoint, SPIKE; PMID 9516124, 11823534]
Lyn (Tyrosine-protein kinase Lyn) activates [this gene product] [NetPath, SIGNOR, SPIKE, Wang; PMID 11823534, 29029406]
A0A8I6AM23 acts on [this gene product] [HPRD, NetPath, PhosphoPoint, SPIKE; PMID 9516124]
Signalling regulators without a cited paper, each inhibits [this gene product]: A0A8I6A963, A6H9E6, A6HL40, A6K4I9, Cbl, Cblb, Cblc, Ptpn6, Socs2 [Wang]
Rfx1 induces transcription of [this gene product] [TRRUST, DoRothEA confidence D; PMID 10330134, 10706293]
Rfx2 induces transcription of [this gene product] [GEREDB, TRRUST, DoRothEA confidence D; PMID 10330134, 10706293]
Rfx3 induces transcription of [this gene product] [TRRUST, DoRothEA confidence D; PMID 10330134, 10706293]
Creb1 (Cyclic AMP-responsive element-binding protein 1) induces transcription of [this gene product] [ExTRI, NTNU.Curated, RegNetwork, TRED, TRRUST, DoRothEA confidence A; PMID 9742933]
Crem induces transcription of [this gene product] [ExTRI, TRRUST, DoRothEA confidence D; PMID 9742933]
Jun (Transcription factor Jun) induces transcription of [this gene product] [ExTRI, TFactS, TRRD, TRRUST, DoRothEA confidence A; PMID 9742933]
Tcf3 induces transcription of [this gene product] [TRRUST, DoRothEA confidence D; PMID 19231596]
Transcription factors without a cited paper, each regulates transcription of [this gene product]: Spi1 [JASPAR, TFe, DoRothEA confidence A]
Binding partners, no direction known: A6HSJ2 [HINT, HPRD, InnateDB, Lit-BM-17, NetPath, SPIKE, Wang; PMID 1495999, 9516124, 16556602, 1833065]; Dnm2 [NetPath, SPIKE, Wang; PMID 16556602]; [this gene product] [HINT, NetPath; PMID 10823900, 22153509, 11498591, 11823534, 16556602, 1833065, 9516124]; Sdcbp [ELM, HINT, HPRD, LMPID, Lit-BM-17, NetPath; PMID 11498591, 12842047]; Unc119 [HPRD, Lit-BM-17, NetPath, SPIKE, Wang; PMID 12496276]

Target: Il5ra
Identifier: G3V6S7